One subsystem of 280871.6 (emmamglass/ProbioticsAndWomensHealth), a genome-scale metabolic model of Mycolicibacterium llatzerense: 23 reactions and 47 genes.
The model file names no subsystems; reactions are grouped by the subsystem or pathway that their identifiers have in BiGG, VMH, KEGG or MetaCyc, so a group may be only a fragment of its pathway.
The model names genes by KEGG entries, such as mete:tca_01749. These are probably homologs, not this organism's own genes.

- 2-Oxosuccinamate + H2O <=> NH3 + Oxaloacetate in the cytosol. 2-Oxosuccinamate amidohydrolase (EC 3.5.1.-, 3.5.1.3), encoded by mete:tca_01749 or mem:Memar_0715 or myv:G155_09775.
- 2-Oxoglutarate + L-Aspartate <=> L-Glutamate + Oxaloacetate in the cytosol. 2-oxoglutarate-glutamate aminotransferase (EC 2.6.1.1), encoded by tmr:Tmar_0353.
- L-Glutamine + D-fructose-6-phosphate <=> D-Glucosamine phosphate + L-Glutamate in the cytosol. Glucosamine--Fructose-6-Phosphate Aminotransferase (Isomerizing) (EC 2.6.1.16), encoded by mdx:BTO20_27035 or mye:AB431_06820 or red:roselon_00100.
- NADP + 2 L-Glutamate <=> NADPH + 2-Oxoglutarate + L-Glutamine + H+ in the cytosol. GOGAT (EC 1.4.1.13), encoded by fpe:Ferpe_2010 or phw:G7075_07380 or mle:ML0062 or myn:MyAD_00640 or vbl:L21SP4_01293 or mdx:BTO20_01965 or pmos:O165_021215 or haf:C8233_13210.
- H2O + NADP + L-Glutamate <=> NH3 + NADPH + 2-Oxoglutarate + H+ in the cytosol. Glutamate Dehydrogenase 2 (EC 1.4.1.3, 1.4.1.4), encoded by fpe:Ferpe_2010 or phw:G7075_07380 or myv:G155_24065 or mle:ML0062 or myn:MyAD_00640 or vbl:L21SP4_01293 or mdx:BTO20_01965 or pmos:O165_021215 or haf:C8233_13210.
- 2-Oxoglutaramate + H2O <=> NH3 + 2-Oxoglutarate in the cytosol. 2-Oxoglutaramate amidohydrolase (EC 3.5.1.-, 3.5.1.111, 3.5.1.3), encoded by mete:tca_01749 or mem:Memar_0715 or myv:G155_09775.
- H2O + NAD + L-Glutamate <=> NADH + NH3 + 2-Oxoglutarate + H+ in the cytosol. L-Glutamate:NAD+ oxidoreductase (deaminating) (EC 1.4.1.2, 1.4.1.3, 1.4.1.4), encoded by mgro:FZ046_23780 or roa:Pd630_LPD07484.
- 2-Oxoglutarate + GABA <=> L-Glutamate + 4-Oxobutanoate in the cytosol. Gaba Transaminase (EC 2.6.1.19), encoded by mste:MSTE_04382.
- 1-Pyrroline-5-carboxylate + 2 H2O + NADP <=> NADPH + L-Glutamate + H+ in the cytosol. (S)-1-Pyrroline-5-Carboxylate:Nadp+ Oxidoreductase (EC 1.5.1.12), encoded by mauu:NCTC10437_04256.
- 2 H2O + NAD + 1-Pyrroline-5-carboxylate <=> NADH + L-Glutamate + H+ in the cytosol. 1-Pyrroline-5-Carboxylate Dehydrogenase (EC 1.5.1.12), encoded by mauu:NCTC10437_04256.
- ATP + NH3 + L-Glutamate => ADP + Phosphate + L-Glutamine + H+ in the cytosol. Glutamate-Ammonia Ligase (EC 6.3.1.2), encoded by mmin:MMIN_08560 or miz:BAB75_20245 or mrh:MycrhN_4889 or mrh:MycrhN_4480 or myn:MyAD_17755.
- L-Aspartate + H2O + ATP + L-Glutamine => L-Asparagine + PPi + AMP + L-Glutamate + 2 H+ in the cytosol. AS (EC 6.3.5.4), encoded by mgro:FZ046_22280 or brn:D1F64_16755 or mgro:FZ046_16000.
- 2-Oxoglutarate + L-Alanine <=> Pyruvate + L-Glutamate in the cytosol. ALT (EC 2.6.1.2), encoded by myv:G155_03425.
- H2O + NAD + L-Alanine <=> NADH + NH3 + Pyruvate + H+ in the cytosol. L-Alanine:NAD+ oxidoreductase (deaminating) (EC 1.4.1.1), encoded by mgo:AFA91_26245.
- L-Glutamate + H+ => CO2 + GABA in the cytosol. GLUDC (EC 4.1.1.15), encoded by miz:BAB75_21325.
- H2O + L-Asparagine => NH3 + L-Aspartate in the cytosol. ASNN (EC 3.5.1.1, 3.5.1.38), encoded by slau:SLA_1544 or mphl:MPHLCCUG_02845.
- L-Aspartate <=> NH3 + Fumarate in the cytosol. L-Aspartate ammonia-lyase (EC 3.5.1.38, 4.3.1.1), encoded by ial:IALB_2646.
- L-Argininosuccinate <=> L-Arginine + Fumarate in the cytosol. 2-(Nomega-L-arginino)succinate arginine-lyase (fumarate-forming) (EC 4.3.2.1), encoded by myn:MyAD_16850 or cbol:CGC65_22565.
- H2O + O2 + L-Aspartate => NH3 + H2O2 + Oxaloacetate in the cytosol. L-ASPARTATE-OXIDASE-RXN (EC 1.4.3.16, 1.4.3.2), encoded by myn:MyAD_13525.
- ATP + L-Aspartate + Citrulline => PPi + AMP + 2 H+ + L-Argininosuccinate in the cytosol. ARGSS (EC 6.3.4.5), encoded by myv:G155_17160.
- H2O + L-Glutamine => NH3 + L-Glutamate in the cytosol. GLUN (EC 3.5.1.2, 3.5.1.38, 6.3.5.4), encoded by haxi:HAALTHF_04080n or myv:G155_13870 or myn:MyAD_12715 or bri:FDF13_00640.
- 4-Oxobutanoate + H2O + NADP <=> NADPH + Succinate + 2 H+ in the cytosol. Succinate-Semialdehyde Dehydrogenase (Nad(P)+) (EC 1.2.1.16, 1.2.1.79), encoded by mmv:MYCMA_2341 or hjt:DVR14_08970 or mtua:CSH63_32115 or strc:AA958_21570 or mce:MCAN_17421.
- H2O + NAD + 4-Oxobutanoate <=> NADH + Succinate + 2 H+ in the cytosol. Succinate-semialdehyde dehydrogenase (EC 1.2.1.16, 1.2.1.24), encoded by mmv:MYCMA_2341 or hjt:DVR14_08970 or mtua:CSH63_32115 or strc:AA958_21570 or mce:MCAN_17421.

Subsystem: Alanine, aspartate and glutamate metabolism